Cell cycle organisation > mitosis and meiosis > chromosome segregation > centromere assembly and maintenance
Panicum hallii, MapMan bin assignment (PLAZA 5.0)

Identifier: 13.3.2.2
Parent bin: Cell cycle organisation > mitosis and meiosis > chromosome segregation
Child terms with annotated genes: Cell cycle organisation > mitosis and meiosis > chromosome segregation > centromere assembly and maintenance > chromosome passenger complex (CPC) (5); Cell cycle organisation > mitosis and meiosis > chromosome segregation > centromere assembly and maintenance > centromere maintenance factor (GIP) (1); Cell cycle organisation > mitosis and meiosis > chromosome segregation > centromere assembly and maintenance > histone H3 variant (CENH3) (1); Cell cycle organisation > mitosis and meiosis > chromosome segregation > centromere assembly and maintenance > CENH3-recruitment factor (KNL2/Mis18) (2)

Cell cycle organisation > mitosis and meiosis > chromosome segregation > centromere assembly and maintenance > chromosome passenger complex (CPC) (5):
- Pahal.1G432500
- Pahal.2G303500
- Pahal.5G273800
- Pahal.6G246900
- Pahal.9G075600

Cell cycle organisation > mitosis and meiosis > chromosome segregation > centromere assembly and maintenance > centromere maintenance factor (GIP) (1):
- Pahal.9G028000

Cell cycle organisation > mitosis and meiosis > chromosome segregation > centromere assembly and maintenance > histone H3 variant (CENH3) (1):
Pahal.3G234600

Cell cycle organisation > mitosis and meiosis > chromosome segregation > centromere assembly and maintenance > CENH3-recruitment factor (KNL2/Mis18) (2):
Pahal.7G108900, Pahal.7G109100
